Aminobenzoate degradation in Streptomyces sudanensis
Subsystem of 436397.5 (emmamglass/ProbioticsAndWomensHealth), a genome-scale metabolic model of Streptomyces sudanensis. It holds 6 reactions and 13 genes.
The model file names no subsystems; reactions are grouped by the subsystem or pathway that their identifiers have in BiGG, VMH, KEGG or MetaCyc, so a group may be only a fragment of its pathway.
Identifiers like lagg:B0E33_10030 are KEGG genes, often of other species, which seem to stand in for this genome's matching genes.

1. Acylamide aminohydrolase, EC 3.5.1.4
   Benzamide + H2O => Benzoate + NH3  (cytosol)
   Genes: lagg:B0E33_10030 or strd:NI25_06310 or fra:Francci3_2403 or slv:SLIV_06435 or fbt:D770_25305

2. Benzoyl phosphate phosphohydrolase, EC 3.6.1.7
   Benzoyl phosphate + H2O => Phosphate + H+ + Benzoate  (cytosol)
   Genes: srn:A4G23_04138

3. vanillin:NAD oxidoreductase, EC 1.2.1.67
   Vanillin + H2O + NAD <=> NADH + 2 H+ + Vanillate  (cytosol)
   Genes: phr:C6569_00880 or pstg:E8M01_18255

4. vanillate:oxygen oxidoreductase (demethylating), EC 1.14.13.82
   Vanillate + NADH + O2 + H+ => Formaldehyde + Protocatechuate + H2O + NAD  (cytosol)
   Genes: ecog:FIV45_03055 or mpq:ABA45_16005 or spsw:Sps_01933

5. 4-Hydroxybenzoate Carboxy-Lyase (Phenol-Forming), EC 4.1.1.61
   4-Hydroxybenzoate + H+ => Phenol + CO2  (cytosol)
   Genes: srn:A4G23_03226

6. (S)-2-Hydroxy-2-Phenylacetate:Acceptor 2-Oxidoreductase, EC 1.1.99.31
   (S)-Mandelate + FMN <=> FMNH2 + Benzoylformate  (cytosol)
   Genes: bhm:D558_0941

Genes: lagg:B0E33_10030, strd:NI25_06310, fra:Francci3_2403, slv:SLIV_06435, fbt:D770_25305, srn:A4G23_04138, ecog:FIV45_03055, mpq:ABA45_16005, spsw:Sps_01933, phr:C6569_00880, pstg:E8M01_18255, srn:A4G23_03226, bhm:D558_0941